Nicotinate and nicotinamide metabolism - Flavobacterium cerinum
KEGG pathway fcu00760
Organism: Flavobacterium cerinum (Prokaryotes > Bacteria > Bacteroidota > Flavobacterium)
The steps and any description are KEGG's general ones. This genome's genes are matched to them by orthology.
Class: Metabolism > Metabolism of cofactors and vitamins

[NAD biosynthesis, aspartate => quinolinate => NAD (module M00115, partly present)]
1. L-Aspartate => Iminoaspartate. Reaction R00481 or R07410 or R07407. No gene is listed for this step.
2. Iminoaspartate => Quinolinate. Reaction R04292. No gene is listed for this step.
3. Quinolinate => Nicotinate D-ribonucleotide. Nicotinate D-ribonucleotide + Diphosphate + CO2 <=> Quinolinate + 5-Phospho-alpha-D-ribose 1-diphosphate (R03348, EC 2.4.2.19). Catalysed by nicotinate-nucleotide pyrophosphorylase (carboxylating): nadC (NOX80_17435).
4. Nicotinate D-ribonucleotide <=> Deamino-NAD+. ATP + Nicotinate D-ribonucleotide <=> Diphosphate + Deamino-NAD+ (R03005, EC 2.7.7.18). Catalysed by nicotinate-nucleotide adenylyltransferase: nadD (NOX80_04100).
5. Deamino-NAD+ => NAD+. ATP + Deamino-NAD+ + Ammonia <=> AMP + Diphosphate + NAD+ (R00189, EC 6.3.1.5). Catalysed by NAD+ synthase: nadE (NOX80_00920).

[Further reactions]
- Maleic acid <=> Fumarate (R01087, EC 5.2.1.1). Catalysed by maleate isomerase: NOX80_13325.
- Succinate semialdehyde => Succinate. Succinate semialdehyde + NAD+ + H2O <=> Succinate + NADH + H+ (R00713, EC 1.2.1.16). Catalysed by succinate-semialdehyde dehydrogenase / glutarate-semialdehyde dehydrogenase: NOX80_04290.
- Succinate semialdehyde => Succinate. Succinate semialdehyde + NADP+ + H2O <=> Succinate + NADPH + H+ (R00714, EC 1.2.1.16, 1.2.1.79). Catalysed by succinate-semialdehyde dehydrogenase / glutarate-semialdehyde dehydrogenase: NOX80_04290.
- Nicotinate D-ribonucleotide => Nicotinate D-ribonucleoside. Nicotinate D-ribonucleotide + H2O <=> Nicotinate D-ribonucleoside + Orthophosphate (R03346, EC 3.1.3.5). Catalysed by 5'-nucleotidase: NOX80_17380; 5'/3'-nucleotidase: surE (NOX80_01185).
- Nicotinate D-ribonucleoside <=> Nicotinate. Nicotinate D-ribonucleoside + Orthophosphate <=> Nicotinate + alpha-D-Ribose 1-phosphate + H+ (R02295, EC 2.4.2.1). Catalysed by purine-nucleoside phosphorylase: NOX80_07950.
- Nicotinamide D-ribonucleotide <=> NAD+. ATP + Nicotinamide D-ribonucleotide <=> Diphosphate + NAD+ (R00137, EC 2.7.7.18). Catalysed by nicotinate-nucleotide adenylyltransferase: nadD.
- NAD+ => NADP+. ATP + NAD+ <=> ADP + NADP+ (R00104, EC 2.7.1.23). Catalysed by NAD+ kinase: NOX80_05945.
- NAD+ => Nicotinamide. NAD+ + Histone N6-acetyl-L-lysine + H2O <=> Nicotinamide + Histone-L-lysine + O-Acetyl-ADP-ribose + H+ (R10633, EC 2.3.1.286). Catalysed by NAD-dependent protein deacetylase/lipoamidase: NOX80_16975.
- NAD+ => Nicotinamide. NAD+ + Protein N6-acetyl-L-lysine + H2O <=> Nicotinamide + Protein lysine + O-Acetyl-ADP-ribose + H+ (R10634, EC 2.3.1.286). Catalysed by NAD-dependent protein deacetylase/lipoamidase: NOX80_16975.
- Nicotinamide D-ribonucleotide <=> Nicotinamide. Nicotinamide D-ribonucleotide + Diphosphate <=> Nicotinamide + 5-Phospho-alpha-D-ribose 1-diphosphate (R01271, EC 2.4.2.12). Catalysed by nicotinamide phosphoribosyltransferase: NOX80_08435.
- Nicotinamide D-ribonucleotide => Nicotinamide-beta-riboside. Nicotinamide D-ribonucleotide + H2O <=> Nicotinamide-beta-riboside + Orthophosphate (R02323, EC 3.1.3.5). Catalysed by 5'-nucleotidase: NOX80_17380; 5'/3'-nucleotidase: surE.
- Nicotinamide-beta-riboside <=> Nicotinamide. Nicotinamide-beta-riboside + Orthophosphate <=> Nicotinamide + alpha-D-Ribose 1-phosphate (R02294, EC 2.4.2.1). Catalysed by purine-nucleoside phosphorylase: NOX80_07950.
